A KEGG organism pathway
Organism: Sphingomonas sabuli (Prokaryotes > Bacteria > Alphaproteobacteria > Sphingomonas)
Genes are placed on KEGG's reference pathway by orthology. The organism may not use every step.
Only part of this genome's gene assignments is listed here.

## Genes
- rpoD (H8M03_04445): RNA polymerase primary sigma factor [K03086]
- rpoN (H8M03_09025): RNA polymerase sigma-54 factor [K03092]

Name of this pathway: Flagellar assembly - Sphingomonas sabuli
KEGG pathway ssau02040
Class: Cellular Processes > Cell motility
